TRNA-queuosine biosynthesis in Brevibacillus borstelensis AK1

Class: tRNA modification. Proteins placed by automatic annotation (unreviewed entries).

Member: preQ1 synthase (EC 1.7.1.13). Genes: queF (I532_14363, M8D710)
  7-aminomethyl-7-carbaguanine + 2 NADP(+) = 7-cyano-7-carbaguanine + 2 NADPH + 3 H(+) [RHEA:13409]
Member: tRNA-guanosine(34) preQ1 transglycosylase (EC 2.4.2.29). Genes: tgt (I532_08302, M8E0E5)
  7-aminomethyl-7-carbaguanine + guanosine(34) in tRNA = 7-aminomethyl-7-carbaguanosine(34) in tRNA + guanine [RHEA:24104]
Member: S-adenosylmethionine:tRNA ribosyltransferase-isomerase (EC 2.4.99.17). Genes: queA (I532_08307, M8DH34)
  7-aminomethyl-7-carbaguanosine(34) in tRNA + S-adenosyl-L-methionine = epoxyqueuosine(34) in tRNA + adenine + L-methionine + 2 H(+) [RHEA:32155]
Member: epoxyqueuosine reductase (EC 1.17.99.6). Genes: queG (I532_23461, M8DA91)
  epoxyqueuosine(34) in tRNA + AH2 = queuosine(34) in tRNA + A + H2O [RHEA:32159]
